A KEGG organism pathway
Organism: Celerinatantimonas diazotrophica (Prokaryotes > Bacteria > other Gammaproteobacteria > Celerinatantimonas)
The steps and any description are KEGG's general ones. This genome's genes are matched to them by orthology.

[Reactions]
  1,2-Diacyl-sn-glycerol => Phosphatidate. ATP + 1,2-Diacyl-sn-glycerol <=> ADP + Phosphatidate (R02240, EC 2.7.1.107). Catalysed by diacylglycerol kinase (ATP): dgkA (CEDIAZO_01383).
  sn-Glycerol 3-phosphate <=> Glycerone phosphate. sn-Glycerol 3-phosphate + NAD+ <=> Glycerone phosphate + NADH + H+ (R00842, EC 1.1.1.94). Catalysed by glycerol-3-phosphate dehydrogenase (NAD(P)+): gpsA (CEDIAZO_00633).
  1-Acyl-sn-glycerol 3-phosphate => Phosphatidate. Phosphatidate + CoA <=> 1-Acyl-sn-glycerol 3-phosphate + Acyl-CoA (R02241, EC 2.3.1.51). Catalysed by 1-acyl-sn-glycerol-3-phosphate acyltransferase: CEDIAZO_01041, plsC (CEDIAZO_03064).
  sn-Glycerol 3-phosphate <=> Glycerone phosphate. sn-Glycerol 3-phosphate + NADP+ <=> Glycerone phosphate + NADPH + H+ (R00844, EC 1.1.1.94). Catalysed by glycerol-3-phosphate dehydrogenase (NAD(P)+): gpsA.
  sn-Glycerol 3-phosphate <=> Glycerone phosphate. sn-Glycerol 3-phosphate + FAD <=> Glycerone phosphate + FADH2 (R00848, EC 1.1.5.3). Catalysed by glycerol-3-phosphate dehydrogenase: glpD (CEDIAZO_03386).
  sn-Glycerol 3-phosphate => 1-Acyl-sn-glycerol 3-phosphate. Acyl phosphate + sn-Glycerol 3-phosphate <=> 1-Acyl-sn-glycerol 3-phosphate + Orthophosphate (R12241, EC 2.3.1.275). Catalysed by acyl phosphate:glycerol-3-phosphate acyltransferase: plsY (CEDIAZO_03033).

[Other genes on the map]
  plcN (CEDIAZO_02704): Non-hemolytic phospholipase

The pathway described above: Glycerophospholipid metabolism - Celerinatantimonas diazotrophica
KEGG pathway cdiz00564
Class: Metabolism > Lipid metabolism

[Modules complete in this genome]
  Phosphatidylethanolamine (PE) biosynthesis, PA => PS => PE (M00093)
